Recycling of eIF2:GDP

Organism: Sus scrofa
Source: Reactome R-SSC-72731

Inferred computationally, by protein orthology, from the curated human pathway; names of forms and residue numbers follow that pathway's proteins.

Evidence (PubMed): 7063012

Parent pathway: Cap-dependent Translation Initiation

Steps in order:

Step 1: Formation of eIF2:GDP:eIF2B intermediate
Inputs: eIF2:GDP + eIF2B subunits complex
Outputs: eIF2:GDP: eIF2B
Takes place in: cytosol
Where:
  eIF2:GDP = complex of EIF2S1:EIF2S2:EIF2S3, GDP
  EIF2S1:EIF2S2:EIF2S3 = complex of EIF2S2, A0A4X1U4D4, EIF2S3
  eIF2B subunits complex = complex of EIF2B4, EIF2B1, EIF2B3, EIF2B2, EIF2B5
  eIF2:GDP: eIF2B = complex of EIF2S1:EIF2S2:EIF2S3, GDP, eIF2B subunits complex
Evidence (PubMed): 3356695, 2491852
Leads to: step 2

Step 2: eIF2 activation
Inputs: eIF2:GDP: eIF2B + GTP
Outputs: GDP + eIF2:GTP + eIF2B subunits complex
Takes place in: cytosol
Catalysed by: eIF2B subunits complex, translation initiation factor activity
Where:
  eIF2:GTP = complex of EIF2S1:EIF2S2:EIF2S3, GTP
Evidence (PubMed): 3356695, 2491852
Leads on, in another pathway, to: Met-tRNAi binds to eIF2:GTP to form the ternary complex (in Formation of the ternary complex, and subsequently, the 43S complex)

Participating genes (8): A0A4X1U4D4, EIF2B1, EIF2B2, EIF2B3, EIF2B4, EIF2B5, EIF2S2, EIF2S3